A KEGG organism pathway
Organism: Mus caroli (Ryukyu mouse) (Eukaryotes > Animals > Mammals > Rodents)
The steps and any description are KEGG's general ones. This genome's genes are matched to them by orthology.

## Genes
* Pole3 (110292744): DNA polymerase epsilon subunit 3 [K02326; EC 2.7.7.7]
* Ruvbl1 (110295701): ruvB-like 1 [K04499; EC 5.6.2.4]
* Uchl5 (110289520): ubiquitin carboxyl-terminal hydrolase isozyme L5 isoform X1 [K05610; EC 3.4.19.12]
* Actb (110295381): actin, cytoplasmic 1 [K05692]
* Actg1 (110304283): actin, cytoplasmic 2 [K05692]
* Hdac1 (110292292): histone deacetylase 1 isoform X1 [K06067; EC 3.5.1.98]
* Hdac2 (110302836): histone deacetylase 2 [K06067; EC 3.5.1.98]
* Trrap (110295072): transformation/transcription domain-associated protein isoform X2 [K08874]
* Yy2 (110286781): transcription factor YY2 [K09201]
* Yy1 (110306785): transcriptional repressor protein YY1 [K09201]
* Rbbp4 (110292227): histone-binding protein RBBP4 [K10752]
* 110286167: histone H2A-Bbd type 2/3-like [K11251]
* 110286184: histone H2A-Bbd type 2/3-like [K11251]
* 110286366: histone H2A-Bbd type 2/3-like [K11251]
* 110286981: histone H2A-like 1 [K11251]
* 110287310: histone H2A-like 1 [K11251]
* 110287434: histone H2A-like [K11251]
* 110289846: histone H2A-Bbd type 1 [K11251]
* 110291267: histone H2A type 2-B [K11251]
* H2ac20 (110291268): histone H2A type 2-C [K11251]
* 110293432: histone H2A.Z-like [K11251]
* 110294102: histone H2A.Z [K11251]
* H2aj (110296247): histone H2A.J [K11251]
* H2ax (110301573): histone H2AX [K11251]
* Macroh2a2 (110302660): core histone macro-H2A.2 [K11251]
* H2az2 (110305155): histone H2A.V isoform X1 [K11251]
* H2ac25 (110306126): histone H2A type 3 [K11251]
* Macroh2a1 (110307790): core histone macro-H2A.1 isoform X1 [K11251]
* 110307887: histone H2A type 1-B/E [K11251]
* 110308101: histone H2A type 1-B/E [K11251]
* 110308102: histone H2A type 1-J-like [K11251]
* 110308103: histone H2A type 1-B/E [K11251]
* 110308113: histone H2A type 1-F [K11251]
* 110308158: histone H2A type 2-C [K11251]
* 110308462: histone H2A type 1-H-like [K11251]
* 110308465: histone H2A type 1-B/E [K11251]
* 110308656: histone H2A type 1-B/E-like [K11251]
* Kat5 (110285313): histone acetyltransferase KAT5 isoform X1 [K11304; EC 2.3.1.48]
* Ing3 (110296031): inhibitor of growth protein 3 [K11319]
* Ep400 (110294668): E1A-binding protein p400 isoform X1 [K11320; EC 5.6.2.-]
* Brd8 (110284783): bromodomain-containing protein 8 isoform X1 [K11321]
* Epc1 (110284672): enhancer of polycomb homolog 1 isoform X1 [K11322]
* Epc2 (110312479): enhancer of polycomb homolog 2 isoform X2 [K11322]
* Dmap1 (110292169): DNA methyltransferase 1-associated protein 1 [K11324]
* Ruvbl2 (110299306): ruvB-like 2 [K11338; EC 5.6.2.3]
* Morf4l1 (110302404): mortality factor 4-like protein 1 [K11339]
* Actl6a (110290799): actin-like protein 6A isoform X1 [K11340]
* Yeats4 (110303297): YEATS domain-containing protein 4 [K11341]
* 110285637: mortality factor 4-like protein 2 [K11342]
* Morf4l2 (110286643): mortality factor 4-like protein 2 [K11342]
* Mrgbp (110286642): MRG/MORF4L-binding protein isoform X1 [K11343]
* Meaf6 (110292634): chromatin modification-related protein MEAF6 isoform X1 [K11344]
* Mbd2 (110284630): methyl-CpG-binding domain protein 2 [K11590]
* Mbd3 (110303137): methyl-CpG-binding domain protein 3 isoform X2 [K11591]
* Chd3 (110305728): chromodomain-helicase-DNA-binding protein 3 isoform X3 [K11642; EC 5.6.2.-]
* Chd4 (110295796): chromodomain-helicase-DNA-binding protein 4 [K11643; EC 5.6.2.-]
* Smarca2 (110285425): probable global transcription activator SNF2L2 isoform X1 [K11647; EC 5.6.2.-]
* Smarca4 (110301564): transcription activator BRG1 isoform X4 [K11647; EC 5.6.2.-]
* Smarcb1 (110303003): SWI/SNF-related matrix-associated actin-dependent regulator of chromatin subfamily B member 1 isoform X1 [K11648]
* Smarcc1 (110301031): SWI/SNF complex subunit SMARCC1 [K11649]
* Smarcc2 (110304000): SWI/SNF complex subunit SMARCC2 isoform X1 [K11649]
* Smarcd3 (110295507): SWI/SNF-related matrix-associated actin-dependent regulator of chromatin subfamily D member 3 isoform X1 [K11650]
* Smarcd2 (110305365): SWI/SNF-related matrix-associated actin-dependent regulator of chromatin subfamily D member 2 [K11650]
* Smarcd1 (110310627): SWI/SNF-related matrix-associated actin-dependent regulator of chromatin subfamily D member 1 [K11650]
* Smarce1 (110304842): SWI/SNF-related matrix-associated actin-dependent regulator of chromatin subfamily E member 1 [K11651]
* Actl6b (110294721): actin-like protein 6B isoform X1 [K11652]
* Arid1a (110292112): AT-rich interactive domain-containing protein 1A isoform X2 [K11653]
* Arid1b (110312433): AT-rich interactive domain-containing protein 1B isoform X2 [K11653]
* Smarca5 (110300244): LOW QUALITY PROTEIN: SWI/SNF-related matrix-associated actin-dependent regulator of chromatin subfamily A member 5 [K11654; EC 5.6.2.-]
* Baz1a (110306953): bromodomain adjacent to zinc finger domain protein 1A isoform X1 [K11655]
* Chrac1 (110310607): chromatin accessibility complex protein 1 [K11656]
* Rsf1 (110297387): remodeling and spacing factor 1 [K11657]
* Baz1b (110294335): tyrosine-protein kinase BAZ1B isoform X1 [K11658]
* Rbbp7 (110286460): histone-binding protein RBBP7 [K11659]
* Mta2 (110285246): metastasis-associated protein MTA2 [K11660]
* Mta1 (110306687): metastasis-associated protein MTA1 isoform X5 [K11660]
* Mta3 (110312385): metastasis-associated protein MTA3 isoform X4 [K11660]
* Srcap (110299474): helicase SRCAP [K11661; EC 5.6.2.-]
* Actr6 (110303202): actin-related protein 6 isoform X1 [K11662]
* Znhit1 (110294969): zinc finger HIT domain-containing protein 1 [K11663]
* Vps72 (110290994): vacuolar protein sorting-associated protein 72 homolog [K11664]
* Ino80 (110306950): chromatin-remodeling ATPase INO80 [K11665; EC 5.6.2.-]
* Ino80b (110296431): INO80 complex subunit B [K11666]
* Ino80c (110284752): INO80 complex subunit C [K11667]
* Ino80d (110299756): INO80 complex subunit D isoform X1 [K11668]
* Ino80e (110297605): LOW QUALITY PROTEIN: INO80 complex subunit E [K11669]
* Tfpt (110298464): TCF3 fusion partner isoform X1 [K11670]
* Nfrkb (110301593): nuclear factor related to kappa-B-binding protein isoform X2 [K11671]
* Actr5 (110287613): actin-related protein 5 [K11672]
* Actr8 (110309166): actin-related protein 8 [K11673]
* Mcrs1 (110310419): microspherule protein 1 isoform X1 [K11674]
* Brd7 (110299772): bromodomain-containing protein 7 isoform X1 [K11723]
* Smarca1 (110286566): probable global transcription activator SNF2L1 isoform X1 [K11727; EC 5.6.2.-]
* Bptf (110304286): nucleosome-remodeling factor subunit BPTF isoform X5 [K11728]
* Pbrm1 (110309104): protein polybromo-1 isoform X8 [K11757]
* Arid2 (110310205): AT-rich interactive domain-containing protein 2 isoform X1 [K11765]
* Dpf2 (110285501): zinc finger protein ubi-d4 isoform X1 [K13196]
* Baz2a (110302850): bromodomain adjacent to zinc finger domain protein 2A isoform X1 [K15224]
* Ss18 (110284600): protein SSXT isoform X1 [K15623]
* Ss18l1 (110307696): calcium-responsive transactivator [K15623]
* Brd9 (110308198): bromodomain-containing protein 9 isoform X1 [K22184]
* Phf10 (110312639): PHD finger protein 10 isoform X1 [K22197]
* Dpf1 (110299172): zinc finger protein neuro-d4 isoform X1 [K22198]
* Dpf3 (110306735): zinc finger protein DPF3 isoform X1 [K22198]
* Gatad2b (110290903): transcriptional repressor p66-beta isoform X1 [K23194]
* Gatad2a (110299874): transcriptional repressor p66-alpha isoform X1 [K23194]
* Phf6 (110286925): PHD finger protein 6 [K23310]
* Bacc1 (110305030): chromatin complexes subunit BAP18 isoform X1 [K23406]
* Bcl7b (110294424): B-cell CLL/lymphoma 7 protein family member B [K25605]
* Bcl7a (110294460): B-cell CLL/lymphoma 7 protein family member A isoform X1 [K25605]
* Bcl7c (110297543): B-cell CLL/lymphoma 7 protein family member C [K25605]
* Bicra (110298914): BRD4-interacting chromatin-remodeling complex-associated protein [K25612]
* Bicral (110312586): BRD4-interacting chromatin-remodeling complex-associated protein-like [K25613]
* Cecr2 (110295767): LOW QUALITY PROTEIN: cat eye syndrome critical region protein 2 homolog [K25830]
* Baz2b (110289315): bromodomain adjacent to zinc finger domain protein 2B isoform X1 [K26167]
* Cdk2ap1 (110294555): cyclin-dependent kinase 2-associated protein 1 isoform X1 [K26454]
* Cdk2ap2 (110285602): cyclin-dependent kinase 2-associated protein 2 isoform X1 [K26455]

This pathway is ATP-dependent chromatin remodeling - Mus caroli (Ryukyu mouse).
KEGG pathway mcal03082
Class: Genetic Information Processing > Chromosome
